One subsystem of EMBL GEMs Methyloversatilis thermotolerans 3t, a genome-scale metabolic model of Methyloversatilis thermotolerans 3t: 174 reactions and 22 genes (part 2 of 2).
The model file names no subsystems; reactions are grouped by the subsystem or pathway that their identifiers have in BiGG, VMH, KEGG or MetaCyc, so a group may be only a fragment of its pathway.

reaction | equation | compartment | EC | gene rule | PMID
2-acyl-glycerophospho-glycerol acyltransferase (n-C18:1) | 2-Acyl-sn-glycero-3-phosphoglycerol (n-C18:1) + ATP + Octadecenoate (n-C18:1) => AMP + Phosphatidylglycerol (dioctadec-11-enoyl, n-C18:1) + Diphosphate | cytosol | - | WP_018412668.1 or WP_018412671.1 or WP_018413089.1 | -
Diacylglycerol kinase (n-C16:0) | 1,2-Diacyl-sn-glycerol (dihexadecanoyl, n-C16:0) + ATP => ADP + H+ + 1,2-dihexadecanoyl-sn-glycerol 3-phosphate | cytosol | 2.7.1.107 | WP_018413151.1 | -
Glycerophosphodiester phosphodiesterase (Glycerophosphoethanolamine) | Sn-Glycero-3-phosphoethanolamine + H2O => Ethanolamine + Glycerol 3-phosphate + H+ | cytosol | 3.1.4.46 | WP_018409867.1 or WP_018410038.1 or WP_018411081.1 | -
Glycerol-3-phosphate dehydrogenase (NAD) | Glycerol 3-phosphate + Nicotinamide adenine dinucleotide <=> Dihydroxyacetone phosphate + H+ + Nicotinamide adenine dinucleotide - reduced | cytosol | 1.1.1.94 | WP_018412299.1 | -
Glycerol-3-phosphate dehydrogenase (NADP) | Dihydroxyacetone phosphate + H+ + Nicotinamide adenine dinucleotide phosphate - reduced => Glycerol 3-phosphate + Nicotinamide adenine dinucleotide phosphate | cytosol | 1.1.1.94 | WP_018412299.1 | -
Glycerophosphodiester phosphodiesterase (Glycerophosphoinositol) | Sn-Glycero-3-phospho-1-inositol + H2O => Glycerol 3-phosphate + H+ + Myo-Inositol | periplasm | 3.1.4.44 | WP_018410038.1 | -
Lysophospholipase L2 (2-acylglycerophosphotidate, n-C12:0) | 2-dodecanoyl-sn-glycerol 3-phosphate + H2O => Dodecanoate (n-C12:0) + Glycerol 3-phosphate + 2 H+ | cytosol | 3.1.1.5 | - | -
Lysophospholipase L2 (2-acylglycerophosphotidate, n-C14:0) | 2-tetradecanoyl-sn-glycerol 3-phosphate + H2O => Glycerol 3-phosphate + 2 H+ + Tetradecanoate (n-C14:0) | cytosol | 3.1.1.5 | - | -
Lysophospholipase L2 (2-acylglycerophosphotidate, n-C14:1) | 2-tetradec-7-enoyl-sn-glycerol 3-phosphate + H2O => Glycerol 3-phosphate + 2 H+ + Tetradecenoate (n-C14:1) | cytosol | 3.1.1.5 | - | -
Lysophospholipase L2 (2-acylglycerophosphotidate, n-C16:0) | 2-hexadecanoyl-sn-glycerol 3-phosphate + H2O => Glycerol 3-phosphate + 2 H+ + Hexadecanoate (n-C16:0) | cytosol | 3.1.1.5 | - | -
Lysophospholipase L2 (2-acylglycerophosphotidate, n-C16:1) | 2-hexadec-9-enoyl-sn-glycerol 3-phosphate + H2O => Glycerol 3-phosphate + 2 H+ + Hexadecenoate (n-C16:1) | cytosol | - | - | -
Lysophospholipase L2 (2-acylglycerophosphotidate, n-C18:0) | 2-octadecanoyl-sn-glycerol 3-phosphate + H2O => Glycerol 3-phosphate + 2 H+ + Octadecanoate (n-C18:0) | cytosol | 3.1.1.5 | - | -
Lysophospholipase L2 (2-acylglycerophosphotidate, n-C18:1) | 2-octadec-11-enoyl-sn-glycerol 3-phosphate + H2O => Glycerol 3-phosphate + 2 H+ + Octadecenoate (n-C18:1) | cytosol | - | - | -
Phosphatidylglycerol phosphate phosphatase (periplasm, n-C14:0) | H2O + Phosphatidylglycerophosphate (didodecanoyl, n-C12:0) => Phosphatidylglycerol (didodecanoyl, n-C12:0) + Phosphate | periplasm | 3.1.3.27 | WP_018412066.1 | -
Phospholipase A1 (phosphatidylglycerol, n-C12:0) (periplasm) | H2O + Phosphatidylglycerol (didodecanoyl, n-C12:0) => 2-Acyl-sn-glycero-3-phosphoglycerol (n-C12:0) + Dodecanoate (n-C12:0) + H+ | periplasm | - | WP_018410388.1 | -
Phospholipase A2 (phosphatidylglycerol, n-C12:0) (periplasm) | H2O + Phosphatidylglycerol (didodecanoyl, n-C12:0) => 1-Acyl-sn-glycero-3-phosphoglycerol (n-C12:0) + Dodecanoate (n-C12:0) + H+ | periplasm | - | WP_018410388.1 | -
Lysophospholipase L1 (2-acylglycerophosphoglycerol, n-C12:0) (periplasm) | 1-Acyl-sn-glycero-3-phosphoglycerol (n-C12:0) + H2O => Dodecanoate (n-C12:0) + Glycerophosphoglycerol + H+ | periplasm | - | WP_026224546.1 | -
Glycerophosphodiester phosphodiesterase (Glycerophosphoglycerol) | Glycerophosphoglycerol + H2O => Glycerol + Glycerol 3-phosphate + H+ | periplasm | 3.1.4.46 | WP_018410038.1 | -
Phosphatidylglycerol phosphate phosphatase (periplasm, n-C14:0) | H2O + Phosphatidylglycerophosphate (ditetradecanoyl, n-C14:0) => Phosphatidylglycerol (ditetradecanoyl, n-C14:0) + Phosphate | periplasm | - | WP_018412066.1 | -
Phospholipase A1 (phosphatidylglycerol, n-C14:0) (periplasm) | H2O + Phosphatidylglycerol (ditetradecanoyl, n-C14:0) => 2-Acyl-sn-glycero-3-phosphoglycerol (n-C14:0) + H+ + Tetradecanoate (n-C14:0) | periplasm | - | WP_018410388.1 | -
Phospholipase A2 (phosphatidylglycerol, n-C14:0) (periplasm) | H2O + Phosphatidylglycerol (ditetradecanoyl, n-C14:0) => 1-Acyl-sn-glycero-3-phosphoglycerol (n-C14:0) + H+ + Tetradecanoate (n-C14:0) | periplasm | - | WP_018410388.1 | -
Lysophospholipase L1 (2-acylglycerophosphoglycerol, n-C14:0) (periplasm) | 1-Acyl-sn-glycero-3-phosphoglycerol (n-C14:0) + H2O => Glycerophosphoglycerol + H+ + Tetradecanoate (n-C14:0) | periplasm | - | WP_026224546.1 | -
Phosphatidylglycerol phosphate phosphatase (periplasm, n-C14:1) | H2O + Phosphatidylglycerophosphate (ditetradec-7-enoyl, n-C14:1) => Phosphatidylglycerol (ditetradec-7-enoyl, n-C14:1) + Phosphate | periplasm | - | WP_018412066.1 | -
Phospholipase A1 (phosphatidylglycerol, n-C14:1) (periplasm) | H2O + Phosphatidylglycerol (ditetradec-7-enoyl, n-C14:1) => 2-Acyl-sn-glycero-3-phosphoglycerol (n-C14:1) + H+ + Tetradecenoate (n-C14:1) | periplasm | - | WP_018410388.1 | -
Phospholipase A2 (phosphatidylglycerol, n-C14:1) (periplasm) | H2O + Phosphatidylglycerol (ditetradec-7-enoyl, n-C14:1) => 1-Acyl-sn-glycero-3-phosphoglycerol (n-C14:1) + H+ + Tetradecenoate (n-C14:1) | periplasm | - | WP_018410388.1 | -
Lysophospholipase L1 (2-acylglycerophosphoglycerol, n-C14:1) (periplasm) | 1-Acyl-sn-glycero-3-phosphoglycerol (n-C14:1) + H2O => Glycerophosphoglycerol + H+ + Tetradecenoate (n-C14:1) | periplasm | - | WP_026224546.1 | -
Phosphatidylglycerol phosphate phosphatase (periplasm, n-C16:0) | H2O + Phosphatidylglycerophosphate (dihexadecanoyl, n-C16:0) => Phosphatidylglycerol (dihexadecanoyl, n-C16:0) + Phosphate | periplasm | 3.1.3.27 | WP_018412066.1 | -
Phospholipase A1 (phosphatidylglycerol, n-C16:0) (periplasm) | H2O + Phosphatidylglycerol (dihexadecanoyl, n-C16:0) => 2-Acyl-sn-glycero-3-phosphoglycerol (n-C16:0) + H+ + Hexadecanoate (n-C16:0) | periplasm | - | WP_018410388.1 | -
Phospholipase A2 (phosphatidylglycerol, n-C16:0) (periplasm) | H2O + Phosphatidylglycerol (dihexadecanoyl, n-C16:0) => 1-Acyl-sn-glycero-3-phosphoglycerol (n-C16:0) + H+ + Hexadecanoate (n-C16:0) | periplasm | - | WP_018410388.1 | -
Lysophospholipase L1 (2-acylglycerophosphoglycerol, n-C16:0) (periplasm) | 1-Acyl-sn-glycero-3-phosphoglycerol (n-C16:0) + H2O => Glycerophosphoglycerol + H+ + Hexadecanoate (n-C16:0) | periplasm | - | WP_026224546.1 | -
Phosphatidylglycerol phosphate phosphatase (periplasm, n-C16:1) | H2O + Phosphatidylglycerophosphate (dihexadec-9-enoyl, n-C16:1) => Phosphatidylglycerol (dihexadec-9-enoyl, n-C16:1) + Phosphate | periplasm | 3.1.3.27 | WP_018412066.1 | -
Phospholipase A1 (phosphatidylglycerol, n-C16:1) (periplasm) | H2O + Phosphatidylglycerol (dihexadec-9-enoyl, n-C16:1) => 2-Acyl-sn-glycero-3-phosphoglycerol (n-C16:1) + H+ + Hexadecenoate (n-C16:1) | periplasm | - | WP_018410388.1 | -
Phospholipase A2 (phosphatidylglycerol, n-C16:1) (periplasm) | H2O + Phosphatidylglycerol (dihexadec-9-enoyl, n-C16:1) => 1-Acyl-sn-glycero-3-phosphoglycerol (n-C16:1) + H+ + Hexadecenoate (n-C16:1) | periplasm | - | WP_018410388.1 | -
Lysophospholipase L1 (2-acylglycerophosphoglycerol, n-C16:1) (periplasm) | 1-Acyl-sn-glycero-3-phosphoglycerol (n-C16:1) + H2O => Glycerophosphoglycerol + H+ + Hexadecenoate (n-C16:1) | periplasm | - | WP_026224546.1 | -
Phosphatidylglycerol phosphate phosphatase (periplasm, n-C18:0) | H2O + Phosphatidylglycerophosphate (dioctadecanoyl, n-C18:0) => Phosphatidylglycerol (dioctadecanoyl, n-C18:0) + Phosphate | periplasm | 3.1.3.27 | WP_018412066.1 | -
Phospholipase A1 (phosphatidylglycerol, n-C18:0) (periplasm) | H2O + Phosphatidylglycerol (dioctadecanoyl, n-C18:0) => 2-Acyl-sn-glycero-3-phosphoglycerol (n-C18:0) + H+ + Octadecanoate (n-C18:0) | periplasm | - | WP_018410388.1 | -
Phospholipase A2 (phosphatidylglycerol, n-C18:0) (periplasm) | H2O + Phosphatidylglycerol (dioctadecanoyl, n-C18:0) => 1-Acyl-sn-glycero-3-phosphoglycerol (n-C18:0) + H+ + Octadecanoate (n-C18:0) | periplasm | - | WP_018410388.1 | -
Lysophospholipase L1 (2-acylglycerophosphoglycerol, n-C18:0) (periplasm) | 1-Acyl-sn-glycero-3-phosphoglycerol (n-C18:0) + H2O => Glycerophosphoglycerol + H+ + Octadecanoate (n-C18:0) | periplasm | - | WP_026224546.1 | -
Phosphatidylglycerol phosphate phosphatase (periplasm, n-C18:1) | H2O + Phosphatidylglycerophosphate (dioctadec-11-enoyl, n-C18:1) => Phosphatidylglycerol (dioctadec-11-enoyl, n-C18:1) + Phosphate | periplasm | 3.1.3.27 | WP_018412066.1 | -
Phospholipase A1 (phosphatidylglycerol, n-C18:1) (periplasm) | H2O + Phosphatidylglycerol (dioctadec-11-enoyl, n-C18:1) => 2-Acyl-sn-glycero-3-phosphoglycerol (n-C18:1) + H+ + Octadecenoate (n-C18:1) | periplasm | - | WP_018410388.1 | -
Phospholipase A2 (phosphatidylglycerol, n-C18:1) (periplasm) | H2O + Phosphatidylglycerol (dioctadec-11-enoyl, n-C18:1) => 1-Acyl-sn-glycero-3-phosphoglycerol (n-C18:1) + H+ + Octadecenoate (n-C18:1) | periplasm | - | WP_018410388.1 | -
Lysophospholipase L1 (2-acylglycerophosphoglycerol, n-C18:1) (periplasm) | 1-Acyl-sn-glycero-3-phosphoglycerol (n-C18:1) + H2O => Glycerophosphoglycerol + H+ + Octadecenoate (n-C18:1) | periplasm | - | WP_026224546.1 | -
Phospholipase A1 (phosphatidate, n-C12:0) (periplasm) | H2O + 1,2-didodecanoyl-sn-glycerol 3-phosphate => 2-dodecanoyl-sn-glycerol 3-phosphate + Dodecanoate (n-C12:0) | periplasm | 3.1.1.32 | WP_018410388.1 | -
Phospholipase A1 (phosphatidate, n-C14:0) (periplasm) | H2O + 1,2-ditetradecanoyl-sn-glycerol 3-phosphate => 2-tetradecanoyl-sn-glycerol 3-phosphate + Tetradecanoate (n-C14:0) | periplasm | 3.1.1.32 | WP_018410388.1 | -
Phospholipase A1 (phosphatidate, n-C14:1) (periplasm) | H2O + 1,2-ditetradec-7-enoyl-sn-glycerol 3-phosphate => 2-tetradec-7-enoyl-sn-glycerol 3-phosphate + Tetradecenoate (n-C14:1) | periplasm | 3.1.1.32 | WP_018410388.1 | -
Phospholipase A1 (phosphatidate, n-C16:0) (periplasm) | H2O + 1,2-dihexadecanoyl-sn-glycerol 3-phosphate => 2-hexadecanoyl-sn-glycerol 3-phosphate + Hexadecanoate (n-C16:0) | periplasm | 3.1.1.32 | WP_018410388.1 | -
Phospholipase A1 (phosphatidate, n-C16:1) (periplasm) | H2O + 1,2-dihexadec-9-enoyl-sn-glycerol 3-phosphate => 2-hexadec-9-enoyl-sn-glycerol 3-phosphate + Hexadecenoate (n-C16:1) | periplasm | - | WP_018410388.1 | -
Phospholipase A1 (phosphatidate, n-C18:0) (periplasm) | H2O + 1,2-dioctadecanoyl-sn-glycerol 3-phosphate => 2-octadecanoyl-sn-glycerol 3-phosphate + Octadecanoate (n-C18:0) | periplasm | 3.1.1.32 | WP_018410388.1 | -
Phospholipase A1 (phosphatidate, n-C18:1) (periplasm) | H2O + 1,2-dioctadec-11-enoyl-sn-glycerol 3-phosphate => 2-octadec-11-enoyl-sn-glycerol 3-phosphate + Octadecenoate (n-C18:1) | periplasm | - | WP_018410388.1 | -
Phospholipase A1 (phosphatidylethanolamine, n-C12:0) (periplasm) | H2O + Phosphatidylethanolamine (didodecanoyl, n-C12:0) => 2-Acyl-sn-glycero-3-phosphoethanolamine (n-C12:0) + Dodecanoate (n-C12:0) + H+ | periplasm | - | WP_018410388.1 | -
Phospholipase A1 (phosphatidylethanolamine, n-C14:0) (periplasm) | H2O + Phosphatidylethanolamine (ditetradecanoyl, n-C14:0) => 2-Acyl-sn-glycero-3-phosphoethanolamine (n-C14:0) + H+ + Tetradecanoate (n-C14:0) | periplasm | - | WP_018410388.1 | -
Phospholipase A1 (phosphatidylethanolamine, n-C14:1) (periplasm) | H2O + Phosphatidylethanolamine (ditetradec-7-enoyl, n-C14:1) => 2-Acyl-sn-glycero-3-phosphoethanolamine (n-C14:1) + H+ + Tetradecenoate (n-C14:1) | periplasm | - | WP_018410388.1 | -
Phospholipase A1 (phosphatidylethanolamine, n-C16:0) (periplasm) | H2O + Phosphatidylethanolamine (dihexadecanoyl, n-C16:0) => 2-Acyl-sn-glycero-3-phosphoethanolamine (n-C16:0) + H+ + Hexadecanoate (n-C16:0) | periplasm | 3.1.1.32 | WP_018410388.1 | -
Phospholipase A1 (phosphatidylethanolamine, n-C16:1) (periplasm) | H2O + Phosphatidylethanolamine (dihexadec-9enoyl, n-C16:1) => 2-Acyl-sn-glycero-3-phosphoethanolamine (n-C16:1) + H+ + Hexadecenoate (n-C16:1) | periplasm | - | WP_018410388.1 | -
Phospholipase A1 (phosphatidylethanolamine, n-C18:0) (periplasm) | H2O + Phosphatidylethanolamine (dioctadecanoyl, n-C18:0) => 2-Acyl-sn-glycero-3-phosphoethanolamine (n-C18:0) + H+ + Octadecanoate (n-C18:0) | periplasm | 3.1.1.32 | WP_018410388.1 | -
Phospholipase A1 (phosphatidylethanolamine, n-C18:1) (periplasm) | H2O + Phosphatidylethanolamine (dioctadec-11-enoyl, n-C18:1) => 2-Acyl-sn-glycero-3-phosphoethanolamine (n-C18:1) + H+ + Octadecenoate (n-C18:1) | periplasm | - | WP_018410388.1 | -
Phospholipase A2 (phosphatidate, n-C12:0) (periplasm) | H2O + 1,2-didodecanoyl-sn-glycerol 3-phosphate => 1-dodecanoyl-sn-glycerol 3-phosphate + Dodecanoate (n-C12:0) + H+ | periplasm | 3.1.1.4 | WP_018410388.1 | -
Lysophospholipase L1 (2-acylglycerophosphotidate, n-C12:0) (periplasm) | 1-dodecanoyl-sn-glycerol 3-phosphate + H2O => Dodecanoate (n-C12:0) + Glycerol 3-phosphate + H+ | periplasm | 3.1.1.5 | WP_026224546.1 | -
Phospholipase A2 (phosphatidate, n-C14:0) (periplasm) | H2O + 1,2-ditetradecanoyl-sn-glycerol 3-phosphate => 1-tetradecanoyl-sn-glycerol 3-phosphate + H+ + Tetradecanoate (n-C14:0) | periplasm | 3.1.1.4 | WP_018410388.1 | -
Lysophospholipase L1 (2-acylglycerophosphotidate, n-C14:0) (periplasm) | 1-tetradecanoyl-sn-glycerol 3-phosphate + H2O => Glycerol 3-phosphate + H+ + Tetradecanoate (n-C14:0) | periplasm | 3.1.1.5 | WP_026224546.1 | -
Phospholipase A2 (phosphatidate, n-C14:1) (periplasm) | H2O + 1,2-ditetradec-7-enoyl-sn-glycerol 3-phosphate => 1-tetradec-7-enoyl-sn-glycerol 3-phosphate + H+ + Tetradecenoate (n-C14:1) | periplasm | 3.1.1.4 | WP_018410388.1 | -
Lysophospholipase L1 (2-acylglycerophosphotidate, n-C14:1) (periplasm) | 1-tetradec-7-enoyl-sn-glycerol 3-phosphate + H2O => Glycerol 3-phosphate + H+ + Tetradecenoate (n-C14:1) | periplasm | 3.1.1.5 | WP_026224546.1 | -
Phospholipase A2 (phosphatidate, n-C16:0) (periplasm) | H2O + 1,2-dihexadecanoyl-sn-glycerol 3-phosphate => 1-hexadecanoyl-sn-glycerol 3-phosphate + H+ + Hexadecanoate (n-C16:0) | periplasm | 3.1.1.4 | WP_018410388.1 | -
Lysophospholipase L1 (2-acylglycerophosphotidate, n-C16:0) (periplasm) | 1-hexadecanoyl-sn-glycerol 3-phosphate + H2O => Glycerol 3-phosphate + H+ + Hexadecanoate (n-C16:0) | periplasm | 3.1.1.5 | WP_026224546.1 | -
Phospholipase A2 (phosphatidate, n-C16:1) (periplasm) | H2O + 1,2-dihexadec-9-enoyl-sn-glycerol 3-phosphate => 1-hexadec-9-enoyl-sn-glycerol 3-phosphate + H+ + Hexadecenoate (n-C16:1) | periplasm | - | WP_018410388.1 | -
Lysophospholipase L1 (2-acylglycerophosphotidate, n-C16:1) (periplasm) | 1-hexadec-9-enoyl-sn-glycerol 3-phosphate + H2O => Glycerol 3-phosphate + H+ + Hexadecenoate (n-C16:1) | periplasm | - | WP_026224546.1 | -
Phospholipase A2 (phosphatidate, n-C18:0) (periplasm) | H2O + 1,2-dioctadecanoyl-sn-glycerol 3-phosphate => 1-octadecanoyl-sn-glycerol 3-phosphate + H+ + Octadecanoate (n-C18:0) | periplasm | 3.1.1.4 | WP_018410388.1 | -
Lysophospholipase L1 (2-acylglycerophosphotidate, n-C18:0) (periplasm) | 1-octadecanoyl-sn-glycerol 3-phosphate + H2O => Glycerol 3-phosphate + H+ + Octadecanoate (n-C18:0) | periplasm | 3.1.1.5 | WP_026224546.1 | -
Phospholipase A2 (phosphatidate, n-C18:1) (periplasm) | H2O + 1,2-dioctadec-11-enoyl-sn-glycerol 3-phosphate => 1-octadec-11-enoyl-sn-glycerol 3-phosphate + H+ + Octadecenoate (n-C18:1) | periplasm | - | WP_018410388.1 | -
Lysophospholipase L1 (2-acylglycerophosphotidate, n-C18:1) (periplasm) | 1-octadec-11-enoyl-sn-glycerol 3-phosphate + H2O => Glycerol 3-phosphate + H+ + Octadecenoate (n-C18:1) | periplasm | - | WP_026224546.1 | -
Phospholipase A2 (phosphatidylethanolamine, n-C12:0) (periplasm) | H2O + Phosphatidylethanolamine (didodecanoyl, n-C12:0) => 1-Acyl-sn-glycero-3-phosphoethanolamine (n-C12:0) + Dodecanoate (n-C12:0) + H+ | periplasm | - | WP_018410388.1 | -
Lysophospholipase L1 (2-acylglycerophosphoethanolamine, n-C12:0) (periplasm) | 1-Acyl-sn-glycero-3-phosphoethanolamine (n-C12:0) + H2O => Dodecanoate (n-C12:0) + Sn-Glycero-3-phosphoethanolamine + H+ | periplasm | - | WP_026224546.1 | -
Glycerophosphodiester phosphodiesterase (Glycerophosphoethanolamine) | Sn-Glycero-3-phosphoethanolamine + H2O => Ethanolamine + Glycerol 3-phosphate + H+ | periplasm | 3.1.4.46 | WP_018410038.1 | -
Phospholipase A2 (phosphatidylethanolamine, n-C14:0) (periplasm) | H2O + Phosphatidylethanolamine (ditetradecanoyl, n-C14:0) => 1-Acyl-sn-glycero-3-phosphoethanolamine (n-C14:0) + H+ + Tetradecanoate (n-C14:0) | periplasm | - | WP_018410388.1 | -
Lysophospholipase L1 (2-acylglycerophosphoethanolamine, n-C14:0) (periplasm) | 1-Acyl-sn-glycero-3-phosphoethanolamine (n-C14:0) + H2O => Sn-Glycero-3-phosphoethanolamine + H+ + Tetradecanoate (n-C14:0) | periplasm | - | WP_026224546.1 | -
Phospholipase A2 (phosphatidylethanolamine, n-C14:1) (periplasm) | H2O + Phosphatidylethanolamine (ditetradec-7-enoyl, n-C14:1) => 1-Acyl-sn-glycero-3-phosphoethanolamine (n-C14:1) + H+ + Tetradecenoate (n-C14:1) | periplasm | - | WP_018410388.1 | -
Lysophospholipase L1 (2-acylglycerophosphoethanolamine, n-C14:1) (periplasm) | 1-Acyl-sn-glycero-3-phosphoethanolamine (n-C14:1) + H2O => Sn-Glycero-3-phosphoethanolamine + H+ + Tetradecenoate (n-C14:1) | periplasm | - | WP_026224546.1 | -
Phospholipase A2 (phosphatidylethanolamine, n-C16:0) (periplasm) | H2O + Phosphatidylethanolamine (dihexadecanoyl, n-C16:0) => 1-Acyl-sn-glycero-3-phosphoethanolamine (n-C16:0) + H+ + Hexadecanoate (n-C16:0) | periplasm | - | WP_018410388.1 | -
Lysophospholipase L1 (2-acylglycerophosphoethanolamine, n-C16:0) (periplasm) | 1-Acyl-sn-glycero-3-phosphoethanolamine (n-C16:0) + H2O => Sn-Glycero-3-phosphoethanolamine + H+ + Hexadecanoate (n-C16:0) | periplasm | - | WP_026224546.1 | -
Phospholipase A2 (phosphatidylethanolamine, n-C16:1) (periplasm) | H2O + Phosphatidylethanolamine (dihexadec-9enoyl, n-C16:1) => 1-Acyl-sn-glycero-3-phosphoethanolamine (n-C16:1) + H+ + Hexadecenoate (n-C16:1) | periplasm | - | WP_018410388.1 | -
Lysophospholipase L1 (2-acylglycerophosphoethanolamine, n-C16:1) (periplasm) | 1-Acyl-sn-glycero-3-phosphoethanolamine (n-C16:1) + H2O => Sn-Glycero-3-phosphoethanolamine + H+ + Hexadecenoate (n-C16:1) | periplasm | - | WP_026224546.1 | -
Phospholipase A2 (phosphatidylethanolamine, n-C18:0) (periplasm) | H2O + Phosphatidylethanolamine (dioctadecanoyl, n-C18:0) => 1-Acyl-sn-glycero-3-phosphoethanolamine (n-C18:0) + H+ + Octadecanoate (n-C18:0) | periplasm | - | WP_018410388.1 | -
Lysophospholipase L1 (2-acylglycerophosphoethanolamine, n-C18:0) (periplasm) | 1-Acyl-sn-glycero-3-phosphoethanolamine (n-C18:0) + H2O => Sn-Glycero-3-phosphoethanolamine + H+ + Octadecanoate (n-C18:0) | periplasm | - | WP_026224546.1 | -
Phospholipase A2 (phosphatidylethanolamine, n-C18:1) (periplasm) | H2O + Phosphatidylethanolamine (dioctadec-11-enoyl, n-C18:1) => 1-Acyl-sn-glycero-3-phosphoethanolamine (n-C18:1) + H+ + Octadecenoate (n-C18:1) | periplasm | - | WP_018410388.1 | -
Lysophospholipase L1 (2-acylglycerophosphoethanolamine, n-C18:1) (periplasm) | 1-Acyl-sn-glycero-3-phosphoethanolamine (n-C18:1) + H2O => Sn-Glycero-3-phosphoethanolamine + H+ + Octadecenoate (n-C18:1) | periplasm | - | WP_026224546.1 | -

Subsystem: Glycerophospholipid metabolism